A KEGG organism pathway
Organism: Cydia strobilella (spruce-seed moth) (Eukaryotes > Animals > Insects > Lepidoptera)
Derived from the reference map by orthology, which does not show that the pathway is active here.

Reaction sequence 1:
1) Starch => D-Glucose 1-phosphate. Starch + Orthophosphate <=> Amylose + D-Glucose 1-phosphate (R02111, EC 2.4.1.1). Catalysed by glycogen phosphorylase: Glyp (134743544); glycogen debranching enzyme: 134741636, 134742695.
2) D-Glucose 1-phosphate <=> D-Glucose 6-phosphate (R08639, EC 5.4.2.2). Catalysed by phosphoglucomutase: Pgm1 (134746792).

Reaction sequence 2 (genes listed for only part of it):
1) D-Glucose 1-phosphate => UDP-glucose. UTP + D-Glucose 1-phosphate <=> Diphosphate + UDP-glucose (R00289, EC 2.7.7.9). Catalysed by UTP--glucose-1-phosphate uridylyltransferase: UGP (134748792).
2) UDP-glucose => Amylose. UDP-glucose + Amylose <=> UDP + Amylose (R00292, EC 2.4.1.11). Catalysed by glycogen synthase: GlyS (134753622).
3) From the substrate of step 1: D-Glucose 1-phosphate => ADP-glucose. Reaction R00948. No gene is listed for this step.
4) ADP-glucose => Amylose. Reaction R02421. No gene is listed for this step.
5) Amylose <=> Starch (R02110, EC 2.4.1.18). Catalysed by 1,4-alpha-glucan branching enzyme: AGBE (134746722).

Further reactions:
- D-Glucose => D-Glucose 6-phosphate. ATP + D-Glucose <=> ADP + D-Glucose 6-phosphate (R00299, EC 2.7.1.1). Catalysed by hexokinase: Hex-A (134744611), 134751371.
- D-Glucose 6-phosphate => D-Glucose. D-Glucose 6-phosphate + H2O <=> D-Glucose + Orthophosphate (R00303, EC 3.1.3.9). Catalysed by glucose-6-phosphatase: G6P (134752675).
- alpha,alpha-Trehalose => D-Glucose. alpha,alpha-Trehalose + H2O <=> 2 D-Glucose (R00010, EC 3.2.1.28). Catalysed by alpha,alpha-trehalase: 134744126, Treh-2 (134751513).
- D-Glucose 6-phosphate <=> D-Fructose 6-phosphate (R00771, EC 5.3.1.9). Catalysed by glucose-6-phosphate isomerase: Pgi (134750855).
- UDP-glucose + D-Glucose 6-phosphate => alpha,alpha'-Trehalose 6-phosphate. UDP-glucose + alpha-D-Glucose 6-phosphate <=> UDP + alpha,alpha'-Trehalose 6-phosphate (R02737, EC 2.4.1.15). Catalysed by trehalose 6-phosphate synthase/phosphatase: Tps1 (134743551).
- alpha,alpha'-Trehalose 6-phosphate => alpha,alpha-Trehalose. alpha,alpha'-Trehalose 6-phosphate + H2O <=> alpha,alpha-Trehalose + Orthophosphate (R02778, EC 3.1.3.12). Catalysed by trehalose 6-phosphate synthase/phosphatase: Tps1.
- Starch <=> Dextrin + Maltose (R02112, EC 3.2.1.1). Catalysed by alpha-amylase: Amy (134745933), 134745934.
- Maltose => D-Glucose. Maltose + H2O <=> 2 D-Glucose (R00028, EC 3.2.1.20). Catalysed by alpha-glucosidase: 134740435, 134740484, 134740818, 134740819, 134740820, 134755403; lysosomal alpha-glucosidase: 134749130.
- Maltodextrin => Maltose. Maltodextrin + H2O <=> Maltose (R11262, EC 3.2.1.1). Catalysed by alpha-amylase: Amy, 134745934.
- Sucrose => D-Glucose + D-Fructose. Sucrose + H2O <=> D-Fructose + D-Glucose (R00801, EC 3.2.1.20). Catalysed by alpha-glucosidase: 134740435, 134740484, 134740818, 134740819, 134740820, 134755403; lysosomal alpha-glucosidase: 134749130.
- D-Fructose => D-Fructose 6-phosphate. ATP + D-Fructose <=> ADP + D-Fructose 6-phosphate (R00760, EC 2.7.1.1). Catalysed by hexokinase: Hex-A, 134751371.

Other genes on the map:
- Pgm2a (134745992): phosphopentomutase isoform X1 [K15779; EC 5.4.2.2, 5.4.2.7]

The pathway described above: Starch and sucrose metabolism - Cydia strobilella (spruce-seed moth)
KEGG pathway cstb00500
Class: Metabolism > Carbohydrate metabolism

Modules complete in this genome:
- Glycogen degradation, glycogen => glucose-6P (M00855)
